# RNA biosynthesis > RNA polymerase II-dependent transcription > transcription co-activation > SAGA complex

Organism: Lonicera japonica
Source: MapMan bin assignment (PLAZA 5.0)

RNA biosynthesis > RNA polymerase II-dependent transcription > transcription co-activation > SAGA complex > HAT histone acetyltransferase module (8):
Lj1A57T46 Lj2A258T36 Lj2A32G30 Lj4A289G12 Lj7A601T103 Lj7C680G13 Lj8A135T98 Lju41A43T27

RNA biosynthesis > RNA polymerase II-dependent transcription > transcription co-activation > SAGA complex > DUB histone deubiquitinating module (3):
- Lj1P130T21
- Lj7A737T44
- Lj7C437G7

RNA biosynthesis > RNA polymerase II-dependent transcription > transcription co-activation > SAGA complex > SPT recruitment module (9):
- Lj2C174G11
- Lj2C468G7
- Lj4P160T50
- Lj5C83T5
- Lj6A751T55
- Lj7C90T8
- Lj7P750T39
- Lj9C535T9
- Lj9P326T52

RNA biosynthesis > RNA polymerase II-dependent transcription > transcription co-activation > SAGA complex > component CHR5 (2):
Lj1C295T5, Lj1C304T4

Identifier: 15.3.4.3
Parent bin: RNA biosynthesis > RNA polymerase II-dependent transcription > transcription co-activation
Child terms with annotated genes: RNA biosynthesis > RNA polymerase II-dependent transcription > transcription co-activation > SAGA complex > HAT histone acetyltransferase module (8); RNA biosynthesis > RNA polymerase II-dependent transcription > transcription co-activation > SAGA complex > DUB histone deubiquitinating module (3); RNA biosynthesis > RNA polymerase II-dependent transcription > transcription co-activation > SAGA complex > SPT recruitment module (9); RNA biosynthesis > RNA polymerase II-dependent transcription > transcription co-activation > SAGA complex > component CHR5 (2)
